A KEGG organism pathway
Organism: Girardinichthys multiradiatus (darkedged splitfin) (Eukaryotes > Animals > Fishes > other Teleostei)
Derived from the reference map by orthology, which does not show that the pathway is active here.

[Interactions and regulation (reference wiring, genes placed by orthology)]
* pex1 is linked to pex6 (relation type not given).
* pex6 is linked to pex26 (relation type not given).
* pex7 is linked to pex5/pex5lb/pex5la (relation type not given).
* pex5/pex5lb/pex5la is linked to pex14 (relation type not given).
* pex13 is linked to pex14 (relation type not given).

[Genes]
* 124867434: isocitrate dehydrogenase [NADP], mitochondrial isoform X1 [K00031; EC 1.1.1.42]
* idh1 (124871950): isocitrate dehydrogenase [NADP] cytoplasmic [K00031; EC 1.1.1.42]
* idh2 (124883927): isocitrate dehydrogenase [NADP], mitochondrial [K00031; EC 1.1.1.42]
* xdh (124861394): xanthine dehydrogenase/oxidase [K00106; EC 1.17.1.4, 1.17.3.2]
* acox1 (124868392): peroxisomal acyl-coenzyme A oxidase 1 isoform X1 [K00232; EC 1.3.3.6]
* acox3 (124881198): peroxisomal acyl-coenzyme A oxidase 3 [K00232; EC 1.3.3.6]
* ddo (124855334): D-aspartate oxidase [K00272; EC 1.4.3.1]
* 124877189: D-amino-acid oxidase-like [K00273; EC 1.4.3.3]
* 124859080: peroxisomal N(1)-acetyl-spermine/spermidine oxidase-like isoform X1 [K00308; EC 1.5.3.13]
* 124859081: peroxisomal N(1)-acetyl-spermine/spermidine oxidase-like [K00308; EC 1.5.3.13]
* 124859082: peroxisomal N(1)-acetyl-spermine/spermidine oxidase-like [K00308; EC 1.5.3.13]
* phyh (124882945): phytanoyl-CoA dioxygenase, peroxisomal [K00477; EC 1.14.11.18]
* crata (124872828): carnitine O-acetyltransferase isoform X1 [K00624; EC 2.3.1.7]
* 124877660: carnitine O-acetyltransferase-like isoform X1 [K00624; EC 2.3.1.7]
* cratb (124879117): carnitine O-acetyltransferase b [K00624; EC 2.3.1.7]
* gnpat (124882020): dihydroxyacetone phosphate acyltransferase [K00649; EC 2.3.1.42]
* gnpat2 (124882548): dihydroxyacetone phosphate acyltransferase isoform X1 [K00649; EC 2.3.1.42]
* 124856113: bile acid-CoA:amino acid N-acyltransferase-like [K00659; EC 2.3.1.65, 3.1.2.27, 3.1.2.2]
* agps (124871283): alkyldihydroxyacetonephosphate synthase, peroxisomal isoform X1 [K00803; EC 2.5.1.26]
* agxtb (124870245): alanine--glyoxylate and serine--pyruvate aminotransferase b [K00830; EC 2.6.1.44, 2.6.1.45, 2.6.1.51]
* agxta (124873496): alanine--glyoxylate and serine--pyruvate aminotransferase a [K00830; EC 2.6.1.44, 2.6.1.45, 2.6.1.51]
* mvk (124878590): mevalonate kinase [K00869; EC 2.7.1.36]
* mlycd (124860342): malonyl-CoA decarboxylase, mitochondrial [K01578; EC 4.1.1.9]
* hmgcl (124855707): hydroxymethylglutaryl-CoA lyase, mitochondrial [K01640; EC 4.1.3.4]
* hmgcll1 (124858732): 3-hydroxy-3-methylglutaryl-CoA lyase, cytoplasmic [K01640; EC 4.1.3.4]
* amacr (124872997): alpha-methylacyl-CoA racemase isoform X1 [K01796; EC 5.1.99.4]
* acsl4a (124860768): long-chain-fatty-acid--CoA ligase 4 [K01897; EC 6.2.1.3]
* 124860806: long-chain-fatty-acid--CoA ligase 1-like isoform X1 [K01897; EC 6.2.1.3]
* acsl1a (124868158): long-chain-fatty-acid--CoA ligase 1a isoform X1 [K01897; EC 6.2.1.3]
* acsl3b (124870262): long-chain-fatty-acid--CoA ligase 3b [K01897; EC 6.2.1.3]
* acsl5 (124875728): long-chain-fatty-acid--CoA ligase 5 [K01897; EC 6.2.1.3]
* acsl6 (124876630): long-chain-fatty-acid--CoA ligase 6 isoform X1 [K01897; EC 6.2.1.3]
* acsl2 (124877516): long-chain-fatty-acid--CoA ligase 1 [K01897; EC 6.2.1.3]
* acsl3a (124883849): long-chain-fatty-acid--CoA ligase 3a [K01897; EC 6.2.1.3]
* nudt13 (124874900): nucleoside diphosphate-linked moiety X motif 13 isoform X1 [K03426; EC 3.6.1.22]
* nudt12 (124877379): peroxisomal NADH pyrophosphatase NUDT12 [K03426; EC 3.6.1.22]
* cat (124855386): catalase isoform X1 [K03781; EC 1.11.1.6]
* 124856432: catalase isoform X1 [K03781; EC 1.11.1.6]
* sod2 (124881607): superoxide dismutase [Mn], mitochondrial [K04564; EC 1.15.1.1]
* sod1 (124875837): superoxide dismutase [Cu-Zn] [K04565; EC 1.15.1.1]
* abcd1 (124869118): ATP-binding cassette sub-family D member 1 [K05675; EC 7.6.2.4]
* 124883242: ATP-binding cassette sub-family D member 2-like [K05676; EC 7.6.2.4]
* 124858209: ATP-binding cassette sub-family D member 3-like [K05677; EC 7.6.2.4]
* abcd4 (124882537): ATP-binding cassette sub-family D member 4 isoform X1 [K05678; EC 7.6.2.8]
* crot (124866095): peroxisomal carnitine O-octanoyltransferase isoform X1 [K05940; EC 2.3.1.137]
* pex2 (124857732): peroxin-2 [K06664; EC 2.3.2.27, 2.3.2.36]
* acaa1 (124867977): 3-ketoacyl-CoA thiolase, peroxisomal [K07513; EC 2.3.1.16]
* ehhadh (124871138): peroxisomal bifunctional enzyme [K07514; EC 4.2.1.17, 1.1.1.35, 5.3.3.8]
* pecr (124870057): peroxisomal trans-2-enoyl-CoA reductase isoform X1 [K07753; EC 1.3.1.38]
* ephx2 (124861934): bifunctional epoxide hydrolase 2 [K08726; EC 3.3.2.10, 3.1.3.76]
* 124867333: very long-chain acyl-CoA synthetase-like isoform X1 [K08746; EC 6.2.1.-, 6.2.1.3]
* 124867388: very long-chain acyl-CoA synthetase-like [K08746; EC 6.2.1.-, 6.2.1.3]
* zgc:101540 (124882379): hsFATP2a_ACSVL_like domain-containing protein [K08746; EC 6.2.1.-, 6.2.1.3]
* scp2a (124870197): sterol carrier protein 2 [K08764; EC 2.3.1.176]
* dhrs4 (124881219): dehydrogenase/reductase SDR family member 4 [K11147; EC 1.1.-.-]
* prdx5 (124875935): peroxiredoxin-5, mitochondrial [K11187; EC 1.11.1.24]
* 124862621: 2-Hydroxyacid oxidase 1-like [K11517; EC 1.1.3.15]
* 124864454: LOW QUALITY PROTEIN: 2-Hydroxyacid oxidase 1-like [K11517; EC 1.1.3.15]
* hao2 (124871896): hydroxyacid oxidase 2 [K11517; EC 1.1.3.15]
* acot8 (124856638): acyl-coenzyme A thioesterase 8 [K11992; EC 3.1.2.27]
* hacl1 (124865949): 2-hydroxyacyl-CoA lyase 1 [K12261; EC 4.1.2.63]
* hsd17b4 (124877861): peroxisomal multifunctional enzyme type 2 [K12405; EC 1.1.1.-, 4.2.1.107, 4.2.1.119]
* ech1 (124883933): delta(3,5)-Delta(2,4)-dienoyl-CoA isomerase, mitochondrial isoform X1 [K12663; EC 5.3.3.21]
* decr2 (124874740): peroxisomal 2,4-dienoyl-CoA reductase [(3E)-enoyl-CoA-producing] isoform X1 [K13237; EC 1.3.1.124]
* eci2 (124857985): enoyl-CoA delta isomerase 2, mitochondrial [K13239; EC 5.3.3.8]
* pmvk (124865450): phosphomevalonate kinase [K13273; EC 2.7.4.2]
* prdx2 (124868391): peroxiredoxin-2 [K13279; EC 1.11.1.24]
* prdx1 (124869430): peroxiredoxin-1 [K13279; EC 1.11.1.24]
* 124865810: glutathione S-transferase kappa 1-like [K13299; EC 2.5.1.18]
* pex3 (124881669): peroxisomal biogenesis factor 3 isoform X1 [K13336]
* pex19 (124870037): peroxin-19 [K13337]
* pex1 (124879520): peroxisome biogenesis factor 1 isoform X1 [K13338; EC 3.6.4.-]
* pex6 (124868628): peroxisome assembly factor 2 [K13339; EC 3.6.4.-]
* pex26 (124882807): peroxin-26 [K13340]
* pex7 (124881626): peroxin-7 [K13341]
* pex5 (124866016): peroxisomal biogenesis factor 5 isoform X1 [K13342]
* pex5lb (124869303): PEX5-related protein [K13342]
* pex5la (124873917): PEX5-related protein [K13342]
* pex14 (124875906): peroxisomal membrane protein PEX14 isoform X1 [K13343]
* pex13 (124859330): peroxin-13 [K13344]
* 124862530: peroxisome assembly protein 12-like isoform X1 [K13345]
* 124864043: peroxisome assembly protein 12-like isoform X1 [K13345]
* 124865170: peroxisome assembly protein 12-like [K13345]
* pex10 (124876722): peroxin-10 [K13346; EC 2.3.2.27]
* pxmp2 (124877628): peroxisomal membrane protein 2 [K13347]
* mpv17l2 (124873695): protein Mpv17 [K13348]
* mpv17 (124881603): protein Mpv17 [K13348]
* 124862352: Mpv17-like protein [K13349]
* 124863848: Mpv17-like protein [K13349]
* si:ch211-120k19.1 (124865994): Mpv17-like protein [K13349]
* 124868404: Mpv17-like protein [K13349]
* pxmp4 (124857006): peroxisomal membrane protein 4 [K13350]
* pex11a (124859163): peroxin-11A [K13351]
* pex11b (124878694): peroxin-11B [K13352]
* pex11g (124874200): peroxin-11C [K13353]
* 124863146: peroxisomal membrane protein PMP34-like [K13354]
* 124864663: LOW QUALITY PROTEIN: peroxisomal membrane protein PMP34-like [K13354]
* nudt19 (124867274): nucleoside diphosphate-linked moiety X motif 19 [K13355; EC 3.6.1.77]
* si:dkey-97m3.1 (124882955): fatty acyl-CoA reductase 1 [K13356; EC 1.2.1.84]
* far1 (124883657): fatty acyl-CoA reductase 1 isoform X1 [K13356; EC 1.2.1.84]

Name of this pathway: Peroxisome - Girardinichthys multiradiatus (darkedged splitfin)
KEGG pathway gmu04146
Class: Cellular Processes > Transport and catabolism

Peroxisomes are essential organelles that play a key role in redox signalling and lipid homeostasis. They contribute to many crucial metabolic processes such as fatty acid oxidation, biosynthesis of ether lipids and free radical detoxification. The biogenesis of peroxisomes starts with the early peroxins PEX3, PEX16 and PEX19 and proceeds via several steps. The import of membrane proteins into peroxisomes needs PEX19 for recognition, targeting and insertion via docking at PEX3. Matrix proteins in the cytosol are recognized by peroxisomal targeting signals (PTS) and transported to the docking complex at the peroxisomal membrane. Peroxisomes' deficiencies lead to severe and often fatal inherited peroxisomal disorders (PD). PDs are usually classified in two groups. The first group is disorders of peroxisome biogenesis which include Zellweger syndrome, and the second group is single peroxisomal enzyme deficiencies.
